# Glycerophospholipid metabolism - Candidatus Solibacter usitatus
KEGG pathway sus00564
Organism: Candidatus Solibacter usitatus (Prokaryotes > Bacteria > Acidobacteriota > Solibacter)
Derived from the reference map by orthology, which does not show that the pathway is active here.
Class: Metabolism > Lipid metabolism

[Phosphatidylethanolamine (PE) biosynthesis, PA => PS => PE (module M00093, complete in this genome)]
1) Phosphatidate => CDP-diacylglycerol. CTP + Phosphatidate <=> Diphosphate + CDP-diacylglycerol (R01799, EC 2.7.7.41). Catalysed by phosphatidate cytidylyltransferase: Acid_3240.
2) CDP-diacylglycerol => Phosphatidylserine. CDP-diacylglycerol + L-Serine <=> CMP + Phosphatidylserine (R01800, EC 2.7.8.8). Catalysed by CDP-diacylglycerol---serine O-phosphatidyltransferase: Acid_1718.
3) Phosphatidylserine => Phosphatidylethanolamine. Phosphatidylserine <=> Phosphatidylethanolamine + CO2 (R02055, EC 4.1.1.65). Catalysed by phosphatidylserine decarboxylase: Acid_1717.

[Further reactions]
Phosphatidylcholine => Choline phosphate + 1,2-Diacyl-sn-glycerol. Phosphatidylcholine + H2O <=> 1,2-Diacyl-sn-glycerol + Choline phosphate (R01312, EC 3.1.4.3). Catalysed by phospholipase C: Acid_6235, Acid_7328.
sn-Glycero-3-phosphocholine => sn-Glycerol 3-phosphate + Choline. sn-Glycero-3-phosphocholine + H2O <=> Choline + sn-Glycerol 3-phosphate (R01030, EC 3.1.4.46). Catalysed by glycerophosphoryl diester phosphodiesterase: Acid_4915, Acid_6993.
sn-Glycerol 3-phosphate <=> Glycerone phosphate. sn-Glycerol 3-phosphate + NAD+ <=> Glycerone phosphate + NADH + H+ (R00842, EC 1.1.1.94). Catalysed by glycerol-3-phosphate dehydrogenase (NAD(P)+): Acid_0313.
1-Acyl-sn-glycerol 3-phosphate => Phosphatidate. Phosphatidate + CoA <=> 1-Acyl-sn-glycerol 3-phosphate + Acyl-CoA (R02241, EC 2.3.1.51). Catalysed by 1-acyl-sn-glycerol-3-phosphate acyltransferase: Acid_5411, Acid_5659.
sn-Glycerol 3-phosphate <=> Glycerone phosphate. sn-Glycerol 3-phosphate + NADP+ <=> Glycerone phosphate + NADPH + H+ (R00844, EC 1.1.1.94). Catalysed by glycerol-3-phosphate dehydrogenase (NAD(P)+): Acid_0313.
sn-Glycerol 3-phosphate <=> Glycerone phosphate. sn-Glycerol 3-phosphate + FAD <=> Glycerone phosphate + FADH2 (R00848, EC 1.1.5.3). Catalysed by glycerol-3-phosphate dehydrogenase: Acid_5520.
sn-Glycerol 3-phosphate => 1-Acyl-sn-glycerol 3-phosphate. Acyl phosphate + sn-Glycerol 3-phosphate <=> 1-Acyl-sn-glycerol 3-phosphate + Orthophosphate (R12241, EC 2.3.1.275). Catalysed by acyl phosphate:glycerol-3-phosphate acyltransferase: Acid_0314.
Phosphatidylethanolamine => Ethanolamine phosphate + 1,2-Diacyl-sn-glycerol. Phosphatidylethanolamine + H2O <=> 1,2-Diacyl-sn-glycerol + Ethanolamine phosphate (R02052, EC 3.1.4.3). Catalysed by phospholipase C: Acid_6235, Acid_7328.
Ethanolamine <=> Acetaldehyde. Ethanolamine <=> Acetaldehyde + Ammonia (R00749, EC 4.3.1.7). Catalysed by ethanolamine ammonia-lyase large subunit: Acid_3824; ethanolamine ammonia-lyase small subunit: Acid_3823.
sn-Glycero-3-phosphoethanolamine => Ethanolamine + sn-Glycerol 3-phosphate. sn-Glycero-3-phosphoethanolamine + H2O <=> Ethanolamine + sn-Glycerol 3-phosphate (R01470, EC 3.1.4.46). Catalysed by glycerophosphoryl diester phosphodiesterase: Acid_4915, Acid_6993.
2-Acyl-sn-glycero-3-phosphoethanolamine => Phosphatidylethanolamine. Acyl-[acyl-carrier protein] + 2-Acyl-sn-glycero-3-phosphoethanolamine <=> Acyl-carrier protein + Phosphatidylethanolamine (R04864, EC 2.3.1.40). Catalysed by acyl-[acyl-carrier-protein]-phospholipid O-acyltransferase / long-chain-fatty-acid--[acyl-carrier-protein] ligase: Acid_0587.
CDP-diacylglycerol => Phosphatidate. CDP-diacylglycerol + H2O <=> CMP + Phosphatidate (R01797, EC 3.6.1.26). Catalysed by CDP-diacylglycerol pyrophosphatase: Acid_1452.
CDP-diacylglycerol => Phosphatidylglycerophosphate. CDP-diacylglycerol + sn-Glycerol 3-phosphate <=> CMP + Phosphatidylglycerophosphate (R01801, EC 2.7.8.5). Catalysed by CDP-diacylglycerol---glycerol-3-phosphate 3-phosphatidyltransferase: Acid_6304.
Phosphatidylglycerophosphate => Phosphatidylglycerol. Phosphatidylglycerophosphate + H2O <=> Phosphatidylglycerol + Orthophosphate (R02029, EC 3.1.3.27). Catalysed by phosphatidylglycerophosphatase A: Acid_1569.
Phosphatidylglycerol => 1,2-Diacyl-sn-glycerol + 1,2-Diacyl-sn-glycerol. Phosphatidylglycerol + H2O <=> 1,2-Diacyl-sn-glycerol + sn-Glycerol 3-phosphate (R02027, EC 3.1.4.3). Catalysed by phospholipase C: Acid_6235, Acid_7328.
CDP-diacylglycerol + Phosphatidylglycerol => Cardiolipin. Phosphatidylglycerol + CDP-diacylglycerol <=> Cardiolipin + CMP (R02030, EC 2.7.8.41). Catalysed by cardiolipin synthase (CMP-forming): Acid_3845.
Phosphatidylglycerol => Cardiolipin. 2 Phosphatidylglycerol <=> Cardiolipin + Glycerol (R07390, EC 2.7.8.-). Catalysed by cardiolipin synthase A/B: Acid_0380.

[Modules complete in this genome]
Phosphatidylethanolamine (PE) biosynthesis, PA => PS => PE (M00093)
